Na+-translocating Fd:NADH oxidoreductase in Shigella flexneri 2a 301

Genome GCF_000006925.2 (Gammaproteobacteria); 6 of 6 orthologous groups present.

- RnfA, Na+-translocating ferredoxin:NAD+ oxidoreductase RNF, RnfA subunit (COG4657; EC 7.2.1.2): SF1652 (NP_707527.1, 193 aa)
- RnfB, Na+-translocating ferredoxin:NAD+ oxidoreductase RNF, RnfB subunit (COG2878; EC 7.2.1.2): SF1653 (NP_707528.1, 192 aa)
- RnfC, Na+-translocating ferredoxin:NAD+ oxidoreductase  RNF, RnfC subunit (COG4656; EC 7.2.1.2): SF1654 (NP_707529.1, 740 aa)
- RnfD, Na+-translocating ferredoxin:NAD+ oxidoreductase  RNF, RnfD subunit (COG4658; EC 7.2.1.2): SF1655 (NP_707530.1, 352 aa)
- RnfE, Na+-translocating ferredoxin:NAD+ oxidoreductase  RNF, RnfE subunit (COG4660; EC 7.2.1.2): SF1657 (NP_707532.1, 231 aa)
- RnfG, Na+-translocating ferredoxin:NAD+ oxidoreductase RNF, RnfG subunit (COG4659; EC 7.2.1.2): SF1656 (NP_707531.1, 206 aa)
